miRNA regulation of prostate cancer signaling pathways
Bos taurus pathway, WikiPathways WP3981
This pathway was inferred from Homo sapiens pathway WP3981.gpml (WP3981_r108114) with a 100.0% conversion rate.
Classified as: cancer pathway; prostate cancer

Diagrammatic scheme depicting potential survival pathway-related gene targets of the downregulated microRNAs and their signaling pathways in prostate cancer cells. An integrated in silico and computational prediction databases (DIANA-micro T-CDS, miRBase, and TargetScan) were employed to predict potential targets of a subset of highly downregulated miRNAs (>2-fold) in prostate tumors.
Note that some targeting miRNAs were removed from the original publication figure for clarity. These are represented in supplementary table S3: http://journals.sagepub.com/doi/suppl/10.1177/1535370216681554.

Interactions:
- (MIR3682, MIR1299, MIR4325, MIR4763, MIR548, MIR3120, MIR3664, MIR4311, MIR363) inhibits PDGFRB
- PDGFRB leads to PIK3CA
- PDGFRB leads to GRB2
- PIK3CA leads to PIP3
- PIP3 leads to AKT3
- AKT3 inhibits CASP9 {P}
- AKT3 inhibits BAD
- AKT3 inhibits FOXO1 {P}
- AKT3 inhibits CDKN1A {P}
- AKT3 inhibits CDKN1B {P}
- AKT3 leads to MDM2 {P}
- AKT3 inhibits GSK3B {P}
- AKT3 leads to IKBKG {P}
- AKT3 leads to MTOR {P}
- AKT3 leads to AR (dashed line)
- CASP9 {P} leads to Apoptosis inhibition (dashed line)
- BAD leads to Apoptosis inhibition (dashed line)
- FOXO1 {P} leads to Apoptosis inhibition (dashed line)
- GSK3B {P} inhibits CREB3L1 {P}
- GSK3B {P} inhibits CTNNB1 {P}
- CREB3L1 {P} inhibits CREBBP [nucleus]
- CREBBP [nucleus] leads to TP53 [nucleus]
- TP53 [nucleus] leads to DNA [nucleus]
- DNA [nucleus] leads to Impaired G1 and G2 arrest Reduced apoptosis Genomic instabillity [nucleus] (dashed line)
- CTNNB1 {P} inhibits CREBBP [nucleus]
- CTNNB1 {P} leads to TCF7 [nucleus]
- TCF7 [nucleus] leads to DNA [nucleus]
- DNA [nucleus] -> CCND1 [nucleus] (transcription/translation)
- CCND1 [nucleus] leads to Cell proliferation [nucleus] (dashed line)
- IKBKG {P} leads to NFKBIA
- NFKBIA -- NFKB1
- NFKB1 leads to DNA [nucleus]
- DNA [nucleus] -> BCL2 [nucleus] (transcription/translation)
- BCL2 [nucleus] leads to Cell survival [nucleus] (dashed line)
- MTOR {P} leads to Tumor growth (dashed line)
- AR leads to DNA [nucleus]
- DNA [nucleus] -> KLK1 [nucleus] (transcription/translation)
- KLK1 [nucleus] leads to Cell proliferation Survival [nucleus] (dashed line)
- GRB2 leads to SOS1
- SOS1 leads to KRAS
- KRAS leads to RAF1 {P}
- RAF1 {P} leads to (MAP2K1, MAP2K2)
- (MAP2K1, MAP2K2) leads to MAPK1 {P}
- MAPK1 {P} leads to AR (dashed line)
- (MIR200A, MIR30D, MIR4664, MIR603) inhibits PDGFA
- PDGFA binds PDGFRB
- (CDKN1A {P}, CDKN1B {P}) leads to Cell cycle progression (dashed line)
- (MIR3149, MIR466, MIR603, MIR3664) inhibits GRB2
- (MIR3714, MIR30D, MIR466, MIR4311) inhibits SOS1
- (MIR337, MIR30D, MIR4517) inhibits KRAS
- (MIR589, MIR3714) inhibits RAF1 {P}

Genes and proteins (49): MAP2K1, CREBBP, NFKB1, PDGFA, MIR3682, AR, TP53, NFKBIA, BCL2, KLK1, MIR589, CCND1, MIR1299, MIR4325, MIR4763, MIR3120, MIR3664, MIR4311, MIR363, PDGFRB, MIR200A, MIR30D, MIR4664, MIR603, MIR3149, MIR466, MIR3714, MIR337, MIR4517, PIK3CA, GRB2, SOS1, KRAS, RAF1, MAPK1, AKT3, CASP9, BAD, FOXO1, CDKN1A, CDKN1B, MDM2, GSK3B, IKBKG, MTOR, CREB3L1, CTNNB1, TCF7, MAP2K2

Metabolites: DNA (CHEBI:16991), PIP3 (CHEBI:16618)

Diagram labels: Apoptosis; Nucleus; PI3K-Akt signaling pathway; Cell Cycle; p53 signaling pathway; Cytokine-Cytokine receptor interaction; MAPK signaling pathway; Other target events
Notes on components:
- MIR4763: Annotated with MIMAT because BridgeDb version not yet up-to-date with latest
- MIR548: mirbase: no human MIR548
- MIR363: Annotated with MIMAT because BridgeDb version not yet up-to-date with latest
- MIR3714: Annotated with MIMAT because BridgeDb version not yet up-to-date with latest
- MIR4517: Annotated with MIMAT because BridgeDb version not yet up-to-date with latest
References:
- Moustafa AA et al. (2017) Identification of microRNA signature and potential pathway targets in prostate cancer. Exp Biol Med (Maywood). PMID 27903835